Organism: Campylobacter massiliensis. Proteins placed by automatic annotation (unreviewed entries).

Sub-pathway: UDP from UMP (UMPK route)
Step 1 of 1: UMP kinase (EC 2.7.4.22). Genes: pyrH (H7R39_06595, A0A842J4Y7)
  UMP + ATP = UDP + ADP [RHEA:24400]

Sub-pathway: CTP from UDP
Step 2 of 2: CTP synthase (glutamine hydrolyzing) (EC 6.3.4.2). Genes: pyrG (H7R39_05195, A0A842J7W9)
  UTP + L-glutamine + ATP + H2O = CTP + L-glutamate + ADP + phosphate + 2 H(+) [RHEA:26426]
  L-glutamine + H2O = L-glutamate + NH4(+) [RHEA:15889]
  UTP + NH4(+) + ATP = CTP + ADP + phosphate + 2 H(+) [RHEA:16597]

Pathway: CTP biosynthesis via de novo pathway (pyrimidine metabolism) in Campylobacter massiliensis.
